Biotin biosynthesis in Mycobacterium shinjukuense

Class: Cofactor biosynthesis. Proteins placed by automatic annotation (unreviewed entries).

Sub-pathway: 7,8-diaminononanoate from 8-amino-7-oxononanoate (SAM route)
Step 1 of 1: adenosylmethionine--8-amino-7-oxononanoate transaminase (EC 2.6.1.62). Genes: bioA (MSHI_16240, A0A7I7MNB3)
  (8S)-8-amino-7-oxononanoate + S-adenosyl-L-methionine = S-adenosyl-4-methylsulfanyl-2-oxobutanoate + (7R,8S)-7,8-diammoniononanoate [RHEA:16861]

Sub-pathway: biotin from 7,8-diaminononanoate
Step 1 of 2: dethiobiotin synthase (EC 6.3.3.3). Genes: bioD (MSHI_16220, A0A7I7MNK3)
  (7R,8S)-7,8-diammoniononanoate + CO2 + ATP = (4R,5S)-dethiobiotin + ADP + phosphate + 3 H(+) [RHEA:15805]
Step 2 of 2: biotin synthase (EC 2.8.1.6). Genes: bioB (MSHI_16200, A0A7I7MN76)
  (4R,5S)-dethiobiotin + (sulfur carrier)-SH + 2 reduced [2Fe-2S]-[ferredoxin] + 2 S-adenosyl-L-methionine = (sulfur carrier)-H + biotin + 2 5'-deoxyadenosine + 2 L-methionine + 2 oxidized [2Fe-2S]-[ferredoxin] [RHEA:22060]
